Glycosylphosphatidylinositol-anchor biosynthesis in Macleaya cordata

Class: Glycolipid biosynthesis. Proteins placed by automatic annotation (unreviewed entries).

Other members. Genes: BVC80_8615g9 (A0A200PTE9), BVC80_9075g17 (A0A200PU88), BVC80_9095g76 (A0A200PXF0), BVC80_479g66 (A0A200Q7L0), BVC80_1759g4 (A0A200QH60), BVC80_1787g247 (A0A200QUK8), BVC80_8955g63 (A0A200QWP8), BVC80_1823g50 (A0A200QZX0), BVC80_8971g19 (A0A200R0L1), BVC80_1543g28 (A0A200R1P6), BVC80_9051g59 (A0A200RA16), BVC80_1665g42 (A0A200RBI2), BVC80_881g46 (A0A200RDB9)
